Pathway: Polyketide sugar unit biosynthesis - Achromobacter deleyi
KEGG pathway ady00523
Organism: Achromobacter deleyi (Prokaryotes > Bacteria > Betaproteobacteria > Achromobacter)
The steps and any description are KEGG's general ones. This genome's genes are matched to them by orthology.
Class: Metabolism > Metabolism of terpenoids and polyketides

dTDP-L-Rha biosynthesis, Glc-1P => dTDP-L-Rha (module M00793, complete in this genome)
Step 1: D-Glucose 1-phosphate => dTDP-glucose. dTTP + D-Glucose 1-phosphate <=> Diphosphate + dTDP-glucose (R02328, EC 2.7.7.24). Catalysed by glucose-1-phosphate thymidylyltransferase: rfbA (HLG70_22645).
Step 2: dTDP-glucose => dTDP-4-oxo-6-deoxy-D-glucose. dTDP-glucose <=> dTDP-4-oxo-6-deoxy-D-glucose + H2O (R06513, EC 4.2.1.46). Catalysed by dTDP-glucose 4,6-dehydratase: rfbB (HLG70_22660).
Step 3: dTDP-4-oxo-6-deoxy-D-glucose <=> dTDP-4-dehydro-beta-L-rhamnose (R06514, EC 5.1.3.13). Catalysed by dTDP-4-dehydrorhamnose 3,5-epimerase: rfbC (HLG70_22555), rfbC (HLG70_10380).
Step 4: dTDP-4-dehydro-beta-L-rhamnose => dTDP-L-rhamnose. dTDP-L-rhamnose + NADP+ <=> dTDP-4-dehydro-beta-L-rhamnose + NADPH + H+ (R02777, EC 1.1.1.133). Catalysed by dTDP-4-dehydrorhamnose reductase: rfbD (HLG70_22650).

Modules complete in this genome
* dTDP-L-Rha biosynthesis, Glc-1P => dTDP-L-Rha (M00793)
